Organism: Panicum virgatum
Source: SwitchgrassCyc enzyme list, placed on PMN pathways by enzyme name (computationally predicted pathway/genome database)

Reactions in order:
1. NAD+ + ATP => H+ + NADP+ + ADP (EC 2.7.1, 2.7.1.23)
   enzyme: NAD kinase, encoded by Pavir.8KG085700, Pavir.2KG289600, Pavir.5NG636200, Pavir.3NG113000, Pavir.5KG768900, Pavir.8NG071300, Pavir.2NG174700

Genes (7): Pavir.8KG085700, Pavir.2KG289600, Pavir.5NG636200, Pavir.3NG113000, Pavir.5KG768900, Pavir.8NG071300, Pavir.2NG174700

Pathway name: NADP biosynthesis

Identifier: PWY-8148
Pathway class: NAD Metabolism
Linked pathways: NAD+ -> NAD Biosynthesis
Evidence in the reference record: experimental
